A KEGG organism pathway
Organism: Pseudomonas amygdali (Prokaryotes > Bacteria > other Gammaproteobacteria > Pseudomonas)
The steps and any description are KEGG's general ones. This genome's genes are matched to them by orthology.

## Reactions
  UDP-N-acetyl-alpha-D-glucosamine => UDP-N-acetyl-3-(1-carboxyvinyl)-D-glucosamine. Phosphoenolpyruvate + UDP-N-acetyl-alpha-D-glucosamine <=> UDP-N-acetyl-3-(1-carboxyvinyl)-D-glucosamine + Orthophosphate (R00660, EC 2.5.1.7). Catalysed by UDP-N-acetylglucosamine 1-carboxyvinyltransferase: murA (BKM19_024345).
  UDP-N-acetyl-3-(1-carboxyvinyl)-D-glucosamine => UDP-N-acetylmuramate. UDP-N-acetylmuramate + NAD+ <=> UDP-N-acetyl-3-(1-carboxyvinyl)-D-glucosamine + NADH + H+ (R03191, EC 1.3.1.98). Catalysed by UDP-N-acetylmuramate dehydrogenase: BKM19_010670.
  UDP-N-acetylmuramate => UDP-N-acetylmuramoyl-L-alanine. ATP + UDP-N-acetylmuramate + L-Alanine <=> ADP + Orthophosphate + UDP-N-acetylmuramoyl-L-alanine (R03193, EC 6.3.2.8). Catalysed by UDP-N-acetylmuramate--alanine ligase: BKM19_024170.
  UDP-N-acetylmuramoyl-L-alanine => UDP-N-acetylmuramoyl-L-alanyl-D-glutamate. ATP + UDP-N-acetylmuramoyl-L-alanine + D-Glutamate <=> ADP + Orthophosphate + UDP-N-acetylmuramoyl-L-alanyl-D-glutamate (R02783, EC 6.3.2.9). Catalysed by UDP-N-acetylmuramoylalanine--D-glutamate ligase: BKM19_024185.
  UDP-N-acetylmuramoyl-L-alanyl-gamma-D-glutamyl-L-lysine + D-Alanyl-D-alanine => UDPMurNAc(oyl-L-Ala-D-gamma-Glu-L-Lys-D-Ala-D-Ala). ATP + UDP-N-acetylmuramoyl-L-alanyl-gamma-D-glutamyl-L-lysine + D-Alanyl-D-alanine <=> ADP + Orthophosphate + UDPMurNAc(oyl-L-Ala-D-gamma-Glu-L-Lys-D-Ala-D-Ala) (R04573, EC 6.3.2.10). Catalysed by UDP-N-acetylmuramoyl-tripeptide--D-alanyl-D-alanine ligase: BKM19_024195.
  UDPMurNAc(oyl-L-Ala-D-gamma-Glu-L-Lys-D-Ala-D-Ala) + di-trans,poly-cis-Undecaprenyl phosphate => MurAc(oyl-L-Ala-D-gamma-Glu-L-Lys-D-Ala-D-Ala)-diphospho-undecaprenol. UDPMurNAc(oyl-L-Ala-D-gamma-Glu-L-Lys-D-Ala-D-Ala) + di-trans,poly-cis-Undecaprenyl phosphate <=> UMP + MurAc(oyl-L-Ala-D-gamma-Glu-L-Lys-D-Ala-D-Ala)-diphospho-undecaprenol (R05629, EC 2.7.8.13). Catalysed by phospho-N-acetylmuramoyl-pentapeptide-transferase: BKM19_024190.
  MurAc(oyl-L-Ala-D-gamma-Glu-L-Lys-D-Ala-D-Ala)-diphospho-undecaprenol => Undecaprenyl-diphospho-N-acetylmuramoyl-(N-acetylglucosamine)-L-alanyl-gamma-D-glutamyl-L-lysyl-D-alanyl-D-alanine. MurAc(oyl-L-Ala-D-gamma-Glu-L-Lys-D-Ala-D-Ala)-diphospho-undecaprenol + UDP-N-acetyl-alpha-D-glucosamine <=> Undecaprenyl-diphospho-N-acetylmuramoyl-(N-acetylglucosamine)-L-alanyl-gamma-D-glutamyl-L-lysyl-D-alanyl-D-alanine + UDP (R05662, EC 2.4.1.227). Catalysed by UDP-N-acetylglucosamine--N-acetylmuramyl-(pentapeptide) pyrophosphoryl-undecaprenol N-acetylglucosamine transferase: murG (BKM19_024175).
  UDP-N-acetylmuramoyl-L-alanyl-D-glutamate => UDP-N-acetylmuramoyl-L-alanyl-gamma-D-glutamyl-meso-2,6-diaminopimelate. ATP + UDP-N-acetylmuramoyl-L-alanyl-D-glutamate + meso-2,6-Diaminoheptanedioate <=> ADP + Orthophosphate + UDP-N-acetylmuramoyl-L-alanyl-gamma-D-glutamyl-meso-2,6-diaminopimelate (R02788, EC 6.3.2.13). Catalysed by UDP-N-acetylmuramoyl-L-alanyl-D-glutamate--2,6-diaminopimelate ligase: BKM19_024200.
  UDP-N-acetylmuramoyl-L-alanyl-gamma-D-glutamyl-meso-2,6-diaminopimelate + D-Alanyl-D-alanine => UDP-N-acetylmuramoyl-L-alanyl-D-glutamyl-6-carboxy-L-lysyl-D-alanyl-D-alanine. ATP + UDP-N-acetylmuramoyl-L-alanyl-gamma-D-glutamyl-meso-2,6-diaminopimelate + D-Alanyl-D-alanine <=> ADP + Orthophosphate + UDP-N-acetylmuramoyl-L-alanyl-D-glutamyl-6-carboxy-L-lysyl-D-alanyl-D-alanine (R04617, EC 6.3.2.10). Catalysed by UDP-N-acetylmuramoyl-tripeptide--D-alanyl-D-alanine ligase: BKM19_024195.
  UDP-N-acetylmuramoyl-L-alanyl-D-glutamyl-6-carboxy-L-lysyl-D-alanyl-D-alanine + di-trans,poly-cis-Undecaprenyl phosphate => Undecaprenyl-diphospho-N-acetylmuramoyl-L-alanyl-D-glutamyl-meso-2,6-diaminopimeloyl-D-alanyl-D-alanine. UDP-N-acetylmuramoyl-L-alanyl-D-glutamyl-6-carboxy-L-lysyl-D-alanyl-D-alanine + di-trans,poly-cis-Undecaprenyl phosphate <=> UMP + Undecaprenyl-diphospho-N-acetylmuramoyl-L-alanyl-D-glutamyl-meso-2,6-diaminopimeloyl-D-alanyl-D-alanine (R05630, EC 2.7.8.13). Catalysed by phospho-N-acetylmuramoyl-pentapeptide-transferase: BKM19_024190.
  Undecaprenyl-diphospho-N-acetylmuramoyl-L-alanyl-D-glutamyl-meso-2,6-diaminopimeloyl-D-alanyl-D-alanine => Undecaprenyl-diphospho-N-acetylmuramoyl-(N-acetylglucosamine)-L-alanyl-D-glutamyl-meso-2,6-diaminopimeloyl-D-alanyl-D-alanine. Undecaprenyl-diphospho-N-acetylmuramoyl-L-alanyl-D-glutamyl-meso-2,6-diaminopimeloyl-D-alanyl-D-alanine + UDP-N-acetyl-alpha-D-glucosamine <=> Undecaprenyl-diphospho-N-acetylmuramoyl-(N-acetylglucosamine)-L-alanyl-D-glutamyl-meso-2,6-diaminopimeloyl-D-alanyl-D-alanine + UDP (R05032, EC 2.4.1.227). Catalysed by UDP-N-acetylglucosamine--N-acetylmuramyl-(pentapeptide) pyrophosphoryl-undecaprenol N-acetylglucosamine transferase: murG.
  UDP-N-acetyl-3-(1-carboxyvinyl)-D-glucosamine => UDP-N-acetylmuramate. UDP-N-acetylmuramate + NADP+ <=> UDP-N-acetyl-3-(1-carboxyvinyl)-D-glucosamine + NADPH + H+ (R03192, EC 1.3.1.98). Catalysed by UDP-N-acetylmuramate dehydrogenase: BKM19_010670.
  D-Alanine <=> D-Alanyl-D-alanine. ATP + 2 D-Alanine <=> ADP + Orthophosphate + D-Alanyl-D-alanine (R01150, EC 6.3.2.4). Catalysed by D-alanine-D-alanine ligase: BKM19_024165, BKM19_023210.
  trans,trans-Farnesyl diphosphate => di-trans,poly-cis-Undecaprenyl diphosphate. trans,trans-Farnesyl diphosphate + 8 Isopentenyl diphosphate <=> di-trans,poly-cis-Undecaprenyl diphosphate + 8 Diphosphate (R06447, EC 2.5.1.31). Catalysed by undecaprenyl diphosphate synthase: uppS (BKM19_009700).
  di-trans,poly-cis-Undecaprenyl diphosphate => di-trans,poly-cis-Undecaprenyl phosphate. di-trans,poly-cis-Undecaprenyl diphosphate + H2O <=> di-trans,poly-cis-Undecaprenyl phosphate + Orthophosphate (R05627, EC 3.6.1.27). Catalysed by undecaprenyl-diphosphatase: BKM19_017665.

## Other genes on the map
  BKM19_027520: monofunctional biosynthetic peptidoglycan transglycosylase [K03814; EC 2.4.99.28]
  BKM19_003560: penicillin-binding protein 1A [K05366; EC 2.4.99.28, 3.4.16.4]
  mrcB (BKM19_006735): penicillin-binding protein 1B [K05365; EC 2.4.99.28, 3.4.16.4]
  BKM19_025715: penicillin-binding protein 1C [K05367; EC 2.4.99.28]
  mrdA (BKM19_025600): penicillin-binding protein 2 [K05515; EC 3.4.16.4]
  mrdA (BKM19_014450): penicillin-binding protein 2 [K05515; EC 3.4.16.4]
  BKM19_024205: penicillin-binding protein 2 [K03587; EC 3.4.16.4]
  BKM19_025580: D-alanyl-D-alanine carboxypeptidase [K07258; EC 3.4.16.4]
  dacB (BKM19_013205): D-alanyl-D-alanine carboxypeptidase/D-alanyl-D-alanine-endopeptidase [K07259; EC 3.4.16.4, 3.4.21.-]

Name of this pathway: Peptidoglycan biosynthesis - Pseudomonas amygdali
KEGG pathway pamg00550
Class: Metabolism > Glycan biosynthesis and metabolism

Peptidoglycan is a macromolecule made of long aminosugar strands cross-linked by short peptides. It forms the cell wall in bacteria surrounding the cytoplasmic membrane. The glycan strands are typically comprised of repeating N-acetylglucosamine (GlcNAc) and N-acetylmuramic acid (MurNAc) disaccharides. Each MurNAc is linked to a peptide of three to five amino acid residues. Disaccharide subunits are first assembled on the cytoplasmic side of the bacterial membrane on a polyisoprenoid anchor (lipid I and II). Polymerization of disaccharide subunits by transglycosylases and cross-linking of glycan strands by transpeptidases occur on the other side of the membrane. Bacterial cell wall biosynthesis inhibitors form a major class of antibiotics.
